Organism: Halobacillus karajensis. Proteins placed by automatic annotation (unreviewed entries).

Member: preQ1 synthase (EC 1.7.1.13). Genes: queF (BN983_01793, A0A059NXP3)
  7-aminomethyl-7-carbaguanine + 2 NADP(+) = 7-cyano-7-carbaguanine + 2 NADPH + 3 H(+) [RHEA:13409]
Member: tRNA-guanosine(34) preQ1 transglycosylase (EC 2.4.2.29). Genes: tgt (BN983_02750, A0A024P7Y3)
  7-aminomethyl-7-carbaguanine + guanosine(34) in tRNA = 7-aminomethyl-7-carbaguanosine(34) in tRNA + guanine [RHEA:24104]
Member: S-adenosylmethionine:tRNA ribosyltransferase-isomerase (EC 2.4.99.17). Genes: queA (BN983_02751, A0A024P6Q7)
  7-aminomethyl-7-carbaguanosine(34) in tRNA + S-adenosyl-L-methionine = epoxyqueuosine(34) in tRNA + adenine + L-methionine + 2 H(+) [RHEA:32155]
Member: epoxyqueuosine reductase (EC 1.17.99.6). Genes: queG (BN983_03028, A0A024P7X4)
  epoxyqueuosine(34) in tRNA + AH2 = queuosine(34) in tRNA + A + H2O [RHEA:32159]

Pathway: tRNA-queuosine biosynthesis (trna modification) in Halobacillus karajensis.
